Wybutosine-tRNA(Phe) biosynthesis in Fusarium sporotrichioides

Class: tRNA modification. Proteins placed by automatic annotation (unreviewed entries).

Member: tRNA 4-demethylwyosine synthase (AdoMet-dependent) (EC 4.1.3.44). Genes: FSPOR_7641 (A0A395RXW2)
  N(1)-methylguanosine(37) in tRNA(Phe) + pyruvate + S-adenosyl-L-methionine = 4-demethylwyosine(37) in tRNA(Phe) + 5'-deoxyadenosine + L-methionine + CO2 + H2O [RHEA:36347]
Member: tRNA(Phe) (4-demethylwyosine(37)-C(7)) aminocarboxypropyltransferase (EC 2.5.1.114). Genes: FSPOR_2974 (A0A395SJ85)
  4-demethylwyosine(37) in tRNA(Phe) + S-adenosyl-L-methionine = 4-demethyl-7-[(3S)-3-amino-3-carboxypropyl]wyosine(37) in tRNA(Phe) + S-methyl-5'-thioadenosine + H(+) [RHEA:36355]
Member: tRNA(Phe) [7-(3-amino-3-carboxypropyl)wyosine(37)-O]-methyltransferase (EC 2.1.1.290); tRNA(Phe) {7-[3-amino-3-(methoxycarbonyl)propyl]wyosine(37)-N}-methoxycarbonyltransferase (EC 2.3.1.231). Genes: FSPOR_10618 (A0A395RK61)
  7-[(3S)-3-amino-3-carboxypropyl]wyosine(37) in tRNA(Phe) + S-adenosyl-L-methionine = 7-[(3S)-(3-amino-3-methoxycarbonyl)propyl]wyosine(37) in tRNA(Phe) + S-adenosyl-L-homocysteine [RHEA:36903]
  7-[(3S)-(3-amino-3-methoxycarbonyl)propyl]wyosine(37) in tRNA(Phe) + S-adenosyl-L-methionine + CO2 = wybutosine(37) in tRNA(Phe) + S-adenosyl-L-homocysteine + 2 H(+) [RHEA:37119]
